Cell cycle organisation > cell cycle control > cyclin-dependent regulation > cyclin-dependent protein kinase complex > catalytic component CDKF
Lotus japonicus, MapMan bin assignment (PLAZA 5.0)

Identifier: 13.1.1.2.6
Parent bin: Cell cycle organisation > cell cycle control > cyclin-dependent regulation > cyclin-dependent protein kinase complex

Genes assigned to this bin (2):
- Lj2g0003735
- Lj4g0014422
